A KEGG organism pathway
Organism: Aquabacterium sp. J223 (Prokaryotes > Bacteria > Betaproteobacteria > Aquabacterium)
Projected from a reference pathway through KEGG orthologs, so not all of it need apply to this organism.
Only part of this genome's gene assignments is listed here.

[Genes]
ffs (LRS07_11170): signal recognition particle 4.5S RNA [K01983]
secG (LRS07_12455): preprotein translocase subunit SecG [K03075]
secY (LRS07_03475): preprotein translocase subunit SecY [K03076]

The pathway described above: Protein export - Aquabacterium sp. J223
KEGG pathway aqj03060
Class: Genetic Information Processing > Folding, sorting and degradation
